Glycerophospholipid metabolism in Natronosporangium hydrolyticum

Class: Membrane lipid metabolism. Proteins placed by automatic annotation (unreviewed entries).

Member: glycerol-3-phosphate dehydrogenase [NAD(P)(+)] (EC 1.1.1.94); glycerol-3-phosphate dehydrogenase (NAD(+)) (EC 1.1.1.8). Genes: gpsA (JQS43_18670, A0A895YBI5)
  sn-glycerol 3-phosphate + NAD(+) = dihydroxyacetone phosphate + NADH + H(+) [RHEA:11092]
  sn-glycerol 3-phosphate + NADP(+) = dihydroxyacetone phosphate + NADPH + H(+) [RHEA:11096]
